Ribosome biogenesis in eukaryotes - Cryobacterium arcticum
KEGG pathway cart03008
Organism: Cryobacterium arcticum (Prokaryotes > Bacteria > Actinomycetota > Cryobacterium)
The steps and any description are KEGG's general ones. This genome's genes are matched to them by orthology.
Class: Genetic Information Processing > Translation

## Genes
  PA27867_2124: ribonuclease III [K03685; EC 3.1.26.3]
  PA27867_2009: oligoribonuclease [K13288; EC 3.1.-.-]
